Coenzyme A biosynthesis in Mycobacterium stomatepiae

Class: Cofactor biosynthesis. Proteins placed by automatic annotation (unreviewed entries).

Sub-pathway: CoA from (R)-pantothenate
Step 1 of 5: pantothenate kinase (EC 2.7.1.33). Genes: coaX (MSTO_44230, A0A7I7QD24), coaA (MSTO_51310, A0A7I7QG36)
  (R)-pantothenate + ATP = (R)-4'-phosphopantothenate + ADP + H(+) [RHEA:16373]
Step 3 of 5: phosphopantothenoylcysteine decarboxylase (EC 4.1.1.36); phosphopantothenate--cysteine ligase (CTP) (EC 6.3.2.5). Genes: coaBC (MSTO_13080, A0A7I7Q496)
  N-[(R)-4-phosphopantothenoyl]-L-cysteine + H(+) = (R)-4'-phosphopantetheine + CO2 [RHEA:16793]
  (R)-4'-phosphopantothenate + L-cysteine + CTP = N-[(R)-4-phosphopantothenoyl]-L-cysteine + CMP + diphosphate + H(+) [RHEA:19397]
Step 4 of 5: pantetheine-phosphate adenylyltransferase (EC 2.7.7.3). Genes: coaD (MSTO_18570, A0A7I7Q6F8)
  (R)-4'-phosphopantetheine + ATP + H(+) = 3'-dephospho-CoA + diphosphate [RHEA:19801]
Step 5 of 5: dephospho-CoA kinase (EC 2.7.1.24). Genes: coaE (MSTO_10750, A0A7I7Q3A2)
  3'-dephospho-CoA + ATP = ADP + CoA + H(+) [RHEA:18245]
